Aeromonas_bestiarum_S19_bc19__testmultiplegenomes_RAST_fbamodel_SEED_model (TheMEMOLab/SalmonMicrobialGenomeAtlas_SMGA): Sulfur metabolism
Organism: Aeromonas bestiarum
3 reactions and 7 genes.
The model file names no subsystems; reactions are grouped by the subsystem or pathway that their identifiers have in BiGG, VMH, KEGG or MetaCyc, so a group may be only a fragment of its pathway.

1. thiosulfate:cyanide sulfurtranserase, EC 2.8.1.1
   HCN + H2S2O3 <-> H+ + Sulfite + Thiocyanate  (cytosol_0)
   Genes: Aeromonas_bestiarum_S19_bc19__testmultiplegenomes.RAST.CDS.2588 or Aeromonas_bestiarum_S19_bc19__testmultiplegenomes.RAST.CDS.1670

2. hydrogen-sulfide:NADP+ oxidoreductase, EC 1.8.1.2, 1.8.2.2
   3 NADPH + 3 H+ + Sulfite -> 3 H2O + 3 NADP + H2S  (cytosol_0)
   Genes: Aeromonas_bestiarum_S19_bc19__testmultiplegenomes.RAST.CDS.2682 and Aeromonas_bestiarum_S19_bc19__testmultiplegenomes.RAST.CDS.2681

3. adenosine 3 5 bisphosphate sulfite oxidized thioredoxin oxidoreductase 3 phosphoadenosine 5 phosphosulfate forming, EC 1.8.4.8
   3-phosphoadenylylsulfate + trdrd -> Adenosine 3-5-bisphosphate + H+ + Sulfite + trdox  (cytosol_0)
   Genes: Aeromonas_bestiarum_S19_bc19__testmultiplegenomes.RAST.CDS.2680 or (Aeromonas_bestiarum_S19_bc19__testmultiplegenomes.RAST.CDS.56 or Aeromonas_bestiarum_S19_bc19__testmultiplegenomes.RAST.CDS.1677)

Genes: Aeromonas_bestiarum_S19_bc19__testmultiplegenomes.RAST.CDS.2682, Aeromonas_bestiarum_S19_bc19__testmultiplegenomes.RAST.CDS.2681, Aeromonas_bestiarum_S19_bc19__testmultiplegenomes.RAST.CDS.2588, Aeromonas_bestiarum_S19_bc19__testmultiplegenomes.RAST.CDS.1670, Aeromonas_bestiarum_S19_bc19__testmultiplegenomes.RAST.CDS.2680, Aeromonas_bestiarum_S19_bc19__testmultiplegenomes.RAST.CDS.56, Aeromonas_bestiarum_S19_bc19__testmultiplegenomes.RAST.CDS.1677